Glycolysis/gluconeogenesis in Comamonas aquatica NBRC 14918
Subsystem of AGORA2 Comamonas aquatica NBRC 14918, a genome-scale metabolic model of Comamonas aquatica NBRC 14918, version 2.01. It holds 24 reactions and 31 genes.

1. alcohol dehydrogenase (ethanol), EC 1.1.1.1, 1.1.1.71
   Ethanol + NAD+ <=> Acetaldehyde + H+ + NADH  (cytosol)
   Genes: CA2_RS15605 or CA2_RS14305 or CA2_RS15235 or CA2_RS01670

2. Aldehyde Dehydrogenase (Acetaldehyde, NAD), EC 1.2.1.3, 1.2.1.5
   Acetaldehyde + H2O + NAD+ => Acetate + 2 H+ + NADH  (cytosol)
   Genes: CA2_RS00050 or CA2_RS13060

3. Acetyl Coenzyme A Synthetase, EC 6.2.1.1
   Acetate + ATP + CoA => Acetyl-CoA + AMP + Diphosphate  (cytosol)
   Genes: CA2_RS04285

4. pyruvate dehydrogenase (dihydrolipoamide) reversible, EC 2.3.1.12
   S-Acetyldihydrolipoamide + CoA <=> Acetyl-CoA + dihydrolipoamide  (cytosol)
   Genes: CA2_RS13920

5. pyruvate dehydrogenase (dihydrolipoamide dehydrogenase), EC 1.8.1.4
   dihydrolipoamide + NAD+ => H+ + lipoamide + NADH  (cytosol)
   Genes: CA2_RS08225 or CA2_RS14025 or CA2_RS13915

6. aldehyde dehydrogenase D glyceraldehyde NAD
   D-Glyceraldehyde + H2O + NAD+ => D-glycerate + 2 H+ + NADH  (cytosol)
   Genes: CA2_RS13060 or CA2_RS00050

7. Enolase, EC 4.2.1.11
   D-Glycerate 2-phosphate <=> H2O + Phosphoenolpyruvate  (cytosol)
   Genes: CA2_RS08615

8. Pyruvate Kinase, EC 2.7.1.40
   ADP + H+ + Phosphoenolpyruvate => ATP + Pyruvate  (cytosol)
   Genes: CA2_RS09560

9. L-Lactate Dehydrogenase, EC 1.1.1.27
   L-lactate + NAD+ <=> H+ + NADH + Pyruvate  (cytosol)
   Genes: CA2_RS15345 or CA2_RS15355 or CA2_RS15330 or CA2_RS13745 or CA2_RS01845

10. phosphoenolpyruvate synthase, EC 2.7.9.2
   ATP + H2O + Pyruvate => AMP + 2 H+ + Phosphoenolpyruvate + phosphate  (cytosol)
   Genes: CA2_RS14075 or CA2_RS08885

11. aldose 1-epimerase (glucose), reversible, EC 5.1.3.3
   beta D-glucose <=> D-glucose  (cytosol)
   Genes: CA2_RS06680

12. Phosphoenolpyruvate Carboxykinase (GTP), EC 4.1.1.32
   GTP + Oxaloacetate => CO2 + GDP + Phosphoenolpyruvate  (cytosol)
   Genes: CA2_RS01790

13. Phosphofructokinase, EC 2.7.1.11
   ATP + D-Tagatose 6-phosphate => ADP + H+ + D-Tagatose 1,6-biphosphate  (cytosol)
   Genes: CA2_RS00345

14. Phosphoglycerate Mutase, EC 5.4.2.1, 5.4.2.11, 5.4.2.12
   D-Glycerate 2-phosphate <=> 3-Phospho-D-glycerate  (cytosol)
   Genes: CA2_RS11100

15. Phosphoglycerate Kinase, EC 2.7.2.3
   3-Phospho-D-glycerate + ATP <=> 3-Phospho-D-glyceroyl phosphate + ADP  (cytosol)
   Genes: CA2_RS10390

16. Glyceraldehyde-3-Phosphate Dehydrogenase, EC 1.2.1.12, 1.2.1.59
   Glyceraldehyde 3-phosphate + NAD+ + phosphate <=> 3-Phospho-D-glyceroyl phosphate + H+ + NADH  (cytosol)
   Genes: CA2_RS09585

17. Phosphoglucomutase, EC 5.4.2.2, 5.4.2.5, 5.4.2.8
   D-Glucose 1-phosphate <=> D-Glucose 6-phosphate  (cytosol)
   Genes: CA2_RS10545

18. alpha-D-Glucose 6-phosphate ketol-isomerase, EC 5.3.1.9
   D-Glucose 6-phosphate <=> beta-D-glucose 6-phosphate  (cytosol)
   Genes: CA2_RS07515

19. beta-D-Glucose 6-phosphate ketol-isomerase, EC 5.3.1.9
   beta-D-glucose 6-phosphate <=> D-Fructose 6-phosphate  (cytosol)
   Genes: CA2_RS07515

20. Phosphofructokinase, EC 2.7.1.11
   ATP + D-Fructose 6-phosphate => ADP + D-Fructose 1,6-bisphosphate + H+  (cytosol)
   Genes: CA2_RS00345

21. Fructose-Bisphosphate Aldolase, EC 4.1.2.13
   D-Fructose 1,6-bisphosphate <=> Dihydroxyacetone phosphate + Glyceraldehyde 3-phosphate  (cytosol)
   Genes: CA2_RS09555

22. Triose-Phosphate Isomerase, EC 5.3.1.1
   Dihydroxyacetone phosphate <=> Glyceraldehyde 3-phosphate  (cytosol)
   Genes: CA2_RS14485

23. Fructose-Bisphosphatase, EC 3.1.3.11
   D-Fructose 1,6-bisphosphate + H2O => D-Fructose 6-phosphate + phosphate  (cytosol)
   Genes: CA2_RS15645

24. Glucose-6-Phosphate Isomerase, EC 5.3.1.9
   D-Glucose 6-phosphate <=> D-Fructose 6-phosphate  (cytosol)
   Genes: CA2_RS07515